L-valine biosynthesis in Paenisporosarcina antarctica

Class: Amino-acid biosynthesis. Proteins placed by automatic annotation (unreviewed entries).

Sub-pathway: L-valine from pyruvate
Step 1 of 4: acetolactate synthase (EC 2.2.1.6). Genes: ilvB (E2636_00765, A0A4P6ZTK0), ilvN (E2636_00770, A0A4P6ZTZ3)
  2 pyruvate + H(+) = (2S)-2-acetolactate + CO2 [RHEA:25249]
Step 2 of 4: ketol-acid reductoisomerase (NADP(+)) (EC 1.1.1.86); ketol-acid reductoisomerase [NAD(P)(+)] (EC 1.1.1.383). Genes: ilvC (E2636_00775, A0A4P6ZTU5)
  (2R)-2,3-dihydroxy-3-methylbutanoate + NADP(+) = (2S)-2-acetolactate + NADPH + H(+) [RHEA:22068]
  (2R,3R)-2,3-dihydroxy-3-methylpentanoate + NADP(+) = (S)-2-ethyl-2-hydroxy-3-oxobutanoate + NADPH + H(+) [RHEA:13493]
Step 3 of 4: dihydroxy-acid dehydratase (EC 4.2.1.9). Genes: ilvD (E2636_15325, A0A4P7A0X4)
  (2R,3R)-2,3-dihydroxy-3-methylpentanoate = (S)-3-methyl-2-oxopentanoate + H2O [RHEA:27694]
  (2R)-2,3-dihydroxy-3-methylbutanoate = 3-methyl-2-oxobutanoate + H2O [RHEA:24809]
Step 4 of 4: branched-chain-amino-acid transaminase (EC 2.6.1.42). Genes: E2636_17770 (A0A4P7A2K2)
  L-valine + 2-oxoglutarate = 3-methyl-2-oxobutanoate + L-glutamate [RHEA:24813]
  L-leucine + 2-oxoglutarate = 4-methyl-2-oxopentanoate + L-glutamate [RHEA:18321]
  L-isoleucine + 2-oxoglutarate = (S)-3-methyl-2-oxopentanoate + L-glutamate [RHEA:24801]
Step 4 of 4: branched-chain-amino-acid transaminase (EC 2.6.1.42). Genes: ilvE (E2636_03600, A0A4P6ZW66)
  L-valine + 2-oxoglutarate = 3-methyl-2-oxobutanoate + L-glutamate [RHEA:24813]
  L-isoleucine + 2-oxoglutarate = (S)-3-methyl-2-oxopentanoate + L-glutamate [RHEA:24801]
  L-leucine + 2-oxoglutarate = 4-methyl-2-oxopentanoate + L-glutamate [RHEA:18321]
